Target: Actr2
Organism: Mus musculus (translated from human by orthology)
Identifier: P61161
Protein name: Actin-related protein 2

Regulation collected from pathway and interaction resources:
1. Was (Actin nucleation-promoting factor WAS) activates Actr2 [ACSN, Cui2007, HINT, InnateDB, NetPath, SPIKE, Wang; PMID 10467124, 10511705, 12054568, 14749719, 16293614, 16702231, 8625410, 9843499, 12769847, 35768435, 24872192, 19643989, 17145710]
2. Arpc4 (Actin-related protein 2/3 complex subunit 4) acts on Actr2 [HINT, HPRD, REACH, Wang; PMID 11721045, 11741539, 26496610, 32548263, 32661131, 33961781, 35271311, 38267598, 22125478]
3. Wasf1 (Actin-binding protein WASF1) activates Actr2 [ACSN, HPRD, Wang; PMID 10467124, 10511705, 12054568, 14749719, 16293614, 16702231, 8625410, 9843499, 15834156]
4. Wasf2 (Actin-binding protein WASF2) activates Actr2 [ACSN, HPRD, Wang; PMID 10467124, 10511705, 12054568, 14749719, 16293614, 16702231, 8625410, 9843499, 9889097]
5. Wasl (Actin nucleation-promoting factor WASL) activates Actr2 [ACSN, SPIKE, Wang; PMID 10467124, 10511705, 12054568, 14749719, 16293614, 16702231, 8625410, 9843499, 15834156]
6. Pak1 activates Actr2 [ACSN, Cui2007, Wang; PMID 10467124, 10511705, 12054568, 14749719, 16293614, 16702231, 8625410, 9843499]
7. Map3k14 (Mitogen-activated protein kinase kinase kinase 14) acts on Actr2 [PhosphoSite, REACH, RLIMS-P, iPTMnet; PMID 21097841, 25601402, 27872092, 33755220, 30456391]
8. Cttn (Src substrate cortactin) activates Actr2 [HINT, Wang; PMID 12732638, 26496610, 35271311]
9. Bmp15 (Bone morphogenetic protein 15) activates Actr2 [SignaLink3; PMID 16446785, 23331499]
10. Bmp2 (Bone morphogenetic protein 2) activates Actr2 [SignaLink3; PMID 16446785, 23331499]
11. Bmp7 (Bone morphogenetic protein 7) activates Actr2 [SIGNOR, SignaLink3; PMID 16446785, 23331499]
12. Gdf1 (Embryonic growth/differentiation factor 1) activates Actr2 [SignaLink3; PMID 16446785, 23331499]
13. Gdf11 (Growth/differentiation factor 11) activates Actr2 [SIGNOR, SignaLink3; PMID 16446785, 23331499]
14. Inhba (Inhibin beta A chain) activates Actr2 [SignaLink3; PMID 16446785, 23331499]
15. Grb2 (Growth factor receptor-bound protein 2) activates Actr2 [SPIKE, Wang; PMID 17145710]
16. Wipf1 (WAS/WASL-interacting protein family member 1) activates Actr2 [NetPath, Wang; PMID 19643989]
17. Signalling regulators without a cited paper, each activates Actr2: Abi1, Brk1, Cyfip2, Nckap1, Rps4x [Wang]; Cdkn1a [Cui2007, Wang]
18. Signalling regulators without a cited paper, each acts on Actr2: Plk4 [PhosphoSite]
19. Ar (Androgen receptor) regulates transcription of Actr2 [HTRIdb; PMID 20610535]
20. Transcription factors without a cited paper, each regulates transcription of Actr2: E2f1 [PAZAR, RegNetwork, TRED, DoRothEA confidence A]
21. Phosphorylation at Tyr202 by Map3k14 [PhosphoSite]
22. Phosphorylation at Thr237 by Map3k14 [PhosphoSite, REACH, RLIMS-P; PMID 25601402, 30456391]; Plk4 [PhosphoSite]
23. Phosphorylation at Thr238 by Map3k14 [PhosphoSite, REACH; PMID 30456391]; Plk4 [PhosphoSite]
24. Binding partners, no direction known: Actc1 [HPRD, SPIKE; PMID 12019562, 16189514]; Actr3 [Cui2007, HINT, HPRD, Wang; PMID 11721045, 11741539, 26496610, 32548263, 32661131, 33961781, 35271311, 38267598]; Actr3b [HINT, IntAct, SPIKE; PMID 17353931, 33961781, 35271311, 17145710]; Arpc1a [HINT, Wang; PMID 26496610, 26655834, 33961781, 35271311]; Arpc1b [HINT, HPRD, SPIKE, Wang; PMID 11721045, 11741539, 20404198, 26496610, 26655834, 32548263, 32661131, 33961781, 35271311, 38267598, 16189514]; Arpc2 [HINT, Wang; PMID 26496610, 35271311, 38267598]; Arpc3 [HINT, Wang; PMID 26496610, 33961781, 35271311, 38267598]; Arpc5 [HINT, HPRD, Wang; PMID 11721045, 11741539, 26496610, 26655834, 32548263, 32661131, 35271311]; Hcls1 [HPRD, SPIKE; PMID 12534372, 16713569]; Il9 [Cui2007, Wang]